A KEGG organism pathway
Organism: Sphingomonas taxi (Prokaryotes > Bacteria > Alphaproteobacteria > Sphingomonas)
Derived from the reference map by orthology, which does not show that the pathway is active here.

## Reaction sequence 1 (genes listed for only part of it)
1) Acetyl-CoA => Pyruvate. Reaction R01196 or R10866. No gene is listed for this step.
2) Pyruvate => Phosphoenolpyruvate. ATP + Pyruvate + Orthophosphate <=> AMP + Phosphoenolpyruvate + Diphosphate (R00206, EC 2.7.9.1). Catalysed by pyruvate, orthophosphate dikinase: MC45_10650.
3) Phosphoenolpyruvate => Oxaloacetate. Orthophosphate + Oxaloacetate <=> H2O + Phosphoenolpyruvate + CO2 (R00345, EC 4.1.1.31). Catalysed by phosphoenolpyruvate carboxylase: MC45_13940.
4) Oxaloacetate => (S)-Malate. (S)-Malate + NAD+ <=> Oxaloacetate + NADH + H+ (R00342, EC 1.1.1.37). Catalysed by malate dehydrogenase: MC45_03530.
5) (S)-Malate <=> Fumarate. (S)-Malate <=> Fumarate + H2O (R01082, EC 4.2.1.2). Catalysed by fumarate hydratase, class I: MC45_12220; fumarate hydratase, class II: MC45_10755.
6) Fumarate <=> Succinate. Quinone + Succinate <=> Hydroquinone + Fumarate (R02164, EC 1.3.5.1). Catalysed by succinate dehydrogenase flavoprotein subunit: MC45_11010; succinate dehydrogenase iron-sulfur subunit: MC45_03545; succinate dehydrogenase cytochrome b subunit: MC45_11020; succinate dehydrogenase membrane anchor subunit: MC45_11015.
7) Succinate => Succinyl-CoA. ATP + Succinate + CoA <=> ADP + Orthophosphate + Succinyl-CoA (R00405, EC 6.2.1.5). Catalysed by succinyl-CoA synthetase alpha subunit: MC45_03520; succinyl-CoA synthetase beta subunit: sucC (MC45_13560).
8) Succinyl-CoA => 2-Oxoglutarate. Reaction R01197. No gene is listed for this step.
9) 2-Oxoglutarate => Isocitrate. Isocitrate + NADP+ <=> 2-Oxoglutarate + CO2 + NADPH + H+ (R00267, EC 1.1.1.42). Catalysed by isocitrate dehydrogenase: MC45_04195.
10) Isocitrate => cis-Aconitate. Isocitrate <=> cis-Aconitate + H2O (R01900, EC 4.2.1.3). Catalysed by aconitate hydratase: MC45_05855.
11) cis-Aconitate => Citrate. Citrate <=> cis-Aconitate + H2O (R01325, EC 4.2.1.3). Catalysed by aconitate hydratase: MC45_05855.
12) Citrate => (3S)-Citryl-CoA. Reaction R01322. No gene is listed for this step.
13) (3S)-Citryl-CoA => Oxaloacetate + Acetyl-CoA. Reaction R00354. No gene is listed for this step.

## Further reactions
  Acetyl-CoA => Malonyl-CoA. ATP + Acetyl-CoA + HCO3- <=> ADP + Orthophosphate + Malonyl-CoA (R00742, EC 6.4.1.2). Catalysed by acetyl-CoA carboxylase, biotin carboxylase subunit: MC45_05735; acetyl-CoA carboxylase carboxyl transferase subunit alpha: MC45_02290; acetyl-CoA carboxylase carboxyl transferase subunit beta: MC45_03635; acetyl-CoA carboxylase biotin carboxyl carrier protein: MC45_05730.
  (S)-Methylmalonyl-CoA => (R)-Methylmalonyl-CoA. (R)-Methylmalonyl-CoA <=> (S)-Methylmalonyl-CoA (R02765, EC 5.1.99.1). Catalysed by methylmalonyl-CoA/ethylmalonyl-CoA epimerase: MC45_14165.
  (R)-Methylmalonyl-CoA <=> Succinyl-CoA (R00833, EC 5.4.99.2). Catalysed by methylmalonyl-CoA mutase: MC45_14170.
  Acetoacetyl-CoA => Acetyl-CoA. 2 Acetyl-CoA <=> CoA + Acetoacetyl-CoA (R00238, EC 2.3.1.9). Catalysed by acetyl-CoA C-acetyltransferase: MC45_06975, MC45_10320, MC45_16575.
  10-Formyltetrahydrofolate => 5,10-Methenyltetrahydrofolate. 5,10-Methenyltetrahydrofolate + H2O <=> 10-Formyltetrahydrofolate + H+ (R01655, EC 3.5.4.9). Catalysed by methylenetetrahydrofolate dehydrogenase (NADP+) / methenyltetrahydrofolate cyclohydrolase: MC45_13780.
  5,10-Methenyltetrahydrofolate => 5,10-Methylenetetrahydrofolate. 5,10-Methylenetetrahydrofolate + NADP+ <=> 5,10-Methenyltetrahydrofolate + NADPH (R01220, EC 1.5.1.5). Catalysed by methylenetetrahydrofolate dehydrogenase (NADP+) / methenyltetrahydrofolate cyclohydrolase: MC45_13780.
  5,10-Methylenetetrahydrofolate => 5-Methyltetrahydrofolate. 5-Methyltetrahydrofolate + NAD+ <=> 5,10-Methylenetetrahydrofolate + NADH + H+ (R07168, EC 1.5.1.54). Catalysed by methylenetetrahydrofolate reductase (NADH): MC45_11460.
  Acetyl phosphate <=> Acetate. ATP + Acetate <=> ADP + Acetyl phosphate (R00315, EC 2.7.2.1). Catalysed by acetate kinase: MC45_00095.
  Acetate => Acetyl-CoA. ATP + Acetate + CoA <=> AMP + Diphosphate + Acetyl-CoA (R00235, EC 6.2.1.1). Catalysed by acetyl-CoA synthetase: MC45_03135, MC45_04570.

## Compounds on the reference map, across all species
CO2; Pyruvate; Acetyl-CoA; 2-Oxoglutarate; Acetate; Oxaloacetate; Succinate; Glyoxylate; Formate; Phosphoenolpyruvate; Malonyl-CoA; Succinyl-CoA; Propanoyl-CoA; Tetrahydrofolate; Fumarate; 5,10-Methylenetetrahydrofolate; (S)-Malate; Citrate; 3-Oxopropanoate; Acetyl phosphate; Succinate semialdehyde; 10-Formyltetrahydrofolate; CO; HCO3-; Isocitrate; Acetoacetyl-CoA; cis-Aconitate; 5-Methyltetrahydrofolate; 5,10-Methenyltetrahydrofolate; (3S)-Citryl-CoA; (S)-Methylmalonyl-CoA; Crotonoyl-CoA; Propenoyl-CoA; 4-Hydroxybutanoic acid; (3S)-Citramalyl-CoA; 3-Hydroxypropanoate; (S)-3-Hydroxybutanoyl-CoA; (R)-Methylmalonyl-CoA; L-Malyl-CoA; 3-Hydroxypropionyl-CoA; L-erythro-3-Methylmalyl-CoA; 2-Methylfumaryl-CoA; 4-Hydroxybutyryl-CoA; 3-Methylfumaryl-CoA

The pathway described above: Carbon fixation pathways in prokaryotes - Sphingomonas taxi
KEGG pathway stax00720
Class: Metabolism > Energy metabolism

Carbon fixation is an important pathway for autotrophs living in various environments. Plants and cyanobacteria fix CO2 as organic compounds using solar energy mainly by the reductive pentose phosphate cycle (also called Calvin cycle, Calvin-Benson cycle, or Calvin-Benson-Bassham cycle). There are, at least, five additional carbon fixation pathways known to exist in autotrophic bacteria and archaea, which differ in reducing compounds, energy source, and oxygen sensitivity of enzymes. (i) The reductive citric acid cycle (Arnon-Buchanan cycle) is found in microaerophiles and anaerobes, such as green sulfur bacteria. In one complete turn of this cycle, four molecules of CO2 are fixed by the enzymes that are sensitive to oxygen, resulting in the production of one molecule of oxaloacetate, which is itself an intermediate of the cycle. (ii) The reductive acetyl-CoA pathway (Wood-Ljungdahl pathway) is found in strictly anaerobic bacteria and archaea (Proteobacteria, Planctomycetes, Spirochaetes, and Euryarchaeota), some of which are methane-forming. A bifunctional enzyme, carbon monoxide dehydrogenase/acetyl-CoA synthase, catalyzes the reactions from CO2 to CO and from CO2 to a methyl group, and then to generate acetyl-CoA. (iii) The 3-hydroxypropionate bicycle is found in some green non-sulphur bacteria of the family Chloroflexaceae. In one complete turn of this bicycle, three molecules of bicarbonate are converted into one molecule of pyruvate. In addition, this bicycle provides the secondary benefit of useful intermediates for biosynthesis: acetyl-CoA, glyoxylate, and succinyl-CoA. (iv) The hydroxypropionate-hydroxybutyrate cycle is found in aerobic Crenarchaeota, Acidianus, Metallosphaera, and Sulfolobales. Some of the intermediates and the carboxylation reactions are the same as in the 3-hydroxypropionate bicycle. One complete turn of this cycle generates two molecules of acetyl-CoA, one of which is reutilized in the the cycle and the other is removed for cell material biosynthesis. (v) The dicarboxylate-hydroxybutyrate cycle was named after its intermediates: succinate (a kind of dicarboxylate) and hydroxybutyrate. This cycle has been found only in Ignicoccus hospitals, a strictly anaerobic hyperthermophilic archaea. Recent genome study suggests that this cycle may exist in Desulfurococcales (to which Ignicoccus belongs) and Thermoproteales (a taxon close to the origin of archaea). The first half of the cycle, from acetyl-CoA to succinate-CoA, corresponds to the reductive citric acid cycle and the latter half of the cycle, from succinate-CoA to two molecules of acetyl-CoA, corresponds to the hydroxypropionate-hydroxybutyrate cycle.

## Related pathways
  Carbon fixation by Calvin cycle
